Cell cycle organisation > mitosis and meiosis > meiotic recombination > meiotic crossover > class I interference-sensitive crossover pathway > accessory protein (BVF1)
Vanilla planifolia, MapMan bin assignment (PLAZA 5.0)

Identifier: 13.3.5.5.1.9
Parent bin: Cell cycle organisation > mitosis and meiosis > meiotic recombination > meiotic crossover > class I interference-sensitive crossover pathway

Genes assigned to this bin (1):
- HPP92_010632
